Isoprenoid biosynthesis in Streptococcus pneumoniae TIGR4 ATCC BAA-334

Genome GCF_000006885.1 (Bacilli); 10 of 18 orthologous groups present.

- GlpA, Glycerol-3-phosphate dehydrogenase (COG0578; EC 1.1.5.3): SP_RS11160 (WP_000395957.1, 608 aa)
- GpsA, Glycerol-3-phosphate dehydrogenase (COG0240; EC 1.1.1.94): SP_RS10645 (WP_000415103.1, 338 aa)
- GldA, Glycerol dehydrogenase (COG0371; EC 1.1.1.6): SP_RS01230 (WP_001217820.1, 362 aa)
- PksG, 3-hydroxy-3-methylglutaryl CoA synthase (COG3425; EC 2.3.3.10): SP_RS08545 (WP_000151960.1, 390 aa)
- HMG1, Hydroxymethylglutaryl-CoA reductase (COG1257; EC 1.1.1.34): SP_RS08540 (WP_000704390.1, 424 aa)
- ERG12, Mevalonate kinase (COG1577; EC 2.7.1.36): SP_RS01870 (WP_000163323.1, 292 aa), SP_RS01880 (WP_000562415.1, 335 aa)
- MVD1, Mevalonate pyrophosphate decarboxylase (COG3407; EC 4.1.1.33): SP_RS01875 (WP_000373455.1, 317 aa)
- LldD, Isopentenyl-diphosphate delta-isomerase (COG1304; EC 5.3.3.2): SP_RS01885 (WP_000210618.1, 336 aa), SP_RS03500 (WP_000120722.1, 378 aa)
- IspA, Geranylgeranyl pyrophosphate synthase (COG0142; EC 2.5.1.10): SP_RS05920 (WP_000743819.1, 291 aa)
- IspD, 2-C-methyl-D-erythritol 4-phosphate cytidylyltransferase (COG1211; EC 2.7.7.60): SP_RS06230 (WP_000638508.1, 235 aa)
Not found in this genome: DAK1 (COG2376), ERG8 (COG3890), Idi (COG1443), Dxr (COG0743), IspE (COG1947), IspF (COG0245), IspG (COG0821), IspH (COG0761)
